MapMan bin: Vesicle trafficking > ER export trafficking > protein cargo receptor activities > P24 GPI-anchor protein cargo receptor complex > component p24-beta
Species: Cenchrus purpureus
Database: MapMan bin assignment (PLAZA 5.0)
Identifier: 22.1.2.1.1
Parent bin: Vesicle trafficking > ER export trafficking > protein cargo receptor activities > P24 GPI-anchor protein cargo receptor complex

Genes assigned to this bin (8):
- GWHGAORA048202
- GWHGAORA059257
- GWHGAORA037091
- GWHGAORA007619
- GWHGAORA050963
- GWHGAORA012128
- GWHGAORA019598
- GWHGAORA019576
